Organism: Thermincola carboxydiphila JR. Proteins placed by automatic annotation (unreviewed entries).

Member: triose-phosphate isomerase (EC 5.3.1.1). Genes: tpiA (TherJR_2709, D5XC92)
  D-glyceraldehyde 3-phosphate = dihydroxyacetone phosphate [RHEA:18585]

Pathway: gluconeogenesis (carbohydrate biosynthesis) in Thermincola carboxydiphila JR.
